ecModel_batch_improved (Yeast-Species-GEMs, ec_Tetrapisispora_blattae_GEM): Exchange and demand reactions
Organism: Henningerozyma blattae
495 reactions.

Boundary reactions, extracellular, leaves the system: (1->3)-beta-D-glucan; (R)-carnitine; (R)-lactate; (R)-mevalonate; (R)-pantothenate; (R,R)-2,3-butanediol; (S)-3-methyl-2-oxopentanoate; (S)-lactate; (S)-malate; 1-(sn-glycero-3-phospho)-1D-myo-inositol; 1-acylglycerophosphocholine; 2'-deoxyadenosine; 2'-deoxyguanosine; 2'-deoxyinosine; 2'-deoxyuridine; 2-isopropylmalate; 2-methylbutanal; 2-methylbutanol; 2-methylbutyl acetate; 2-oxoglutarate; 2-phenylethanol; 3-methylbutanal; 4-aminobenzoate; 5-aminolevulinate; 5-formyltetrahydrofolic acid; 7,8-diaminononanoate; 8-amino-7-oxononanoate; 9H-xanthine; acetaldehyde; acetate; adenine; adenosine 3',5'-bismonophosphate; adenosine; allantoate; allantoin; trehalose; alpha-D-glucosamine 6-phosphate; ammonium; biotin; carbon dioxide; choline; citrate; cytidine; cytosine; D-arabinose; D-fructose; D-galactose; D-galacturonate; D-glucitol; D-mannose; D-ribose; D-xylose; decanoate; deoxycytidine; dTTP; episterol; ergosterol; ethanol; ethanolamine; ethyl acetate; fecosterol; FMN; folate; formate; fumarate; gamma-aminobutyrate; glutathione disulfide; glutathione; glycerol; L-glycine; glycolaldehyde; glyoxylate; guanine; guanosine; H+; hexadecanal; hypoxanthine; indol-3-ylacetaldehyde; inosine; iron(2+); isoamyl acetate; isoamylol; isobutanol; isobutyl acetate; isobutyraldehyde; L-alanine; L-arabinitol; L-arabinose; L-arginine; L-asparagine; L-aspartate; L-cysteine; L-glucitol; L-glutamate; L-glutamine; L-histidine; L-homoserine; L-isoleucine; L-leucine; L-lysine; L-methionine; L-phenylalanine; L-proline; L-serine; L-sorbose; L-threonine; L-tryptophan; L-tyrosine; L-valine; lanosterol; laurate; maltose; myo-inositol; N,N'-diformyldityrosine; nicotinate; NMN; octanoate; ornithine; oxaloacetate; palmitate; palmitoleate; pectin; phenethyl acetate; phenylacetaldehyde; phosphate; potassium; putrescine; pyridoxine; pyruvate; riboflavin; S-adenosyl-L-methionine; S-methyl-L-methionine; sn-glycero-3-phosphocholine; sodium; spermidine; spermine; stearate; succinate; sucrose; sulphate; sulphite; taurine; TDP; thiamine; TMP; thymidine; tryptophol; uracil; urea; uridine.

Boundary reactions, extracellular, leaves the system: H2O; xanthosine; xylitol; zymosterol; 14-demethyllanosterol; ergosta-5,7,22,24(28)-tetraen-3beta-ol; butyrate; hexanoate; oleate; myristate; raffinose; melibiose; cysteamine; methanol; Ala-Gly; 3-oxalomalate(3-); 6-O-alpha-D-glucopyranosyl-D-fructofuranose; 5-dehydro-D-gluconate; D-tagatose; turanose; D-glucose 6-phosphate; alpha-maltotriose; D-glucose 1-phosphate; methyl alpha-D-glucopyranoside; D-Glucosamine; glycerone; Ala-Gln; Ala-Leu; Gly-Gln; Ala-His; Gly-Asn; Ala-Glu; Gly-Met; Ala-Asp; Gly-Glu; Ala-Thr; Met-Ala; L-citrulline; 2-aminobutanoate; choline phosphate; glycerol 1-phosphate; 2-phospho-D-glyceric acid; GMP; 3-phospho-serine; O-phosphonatooxy-D-serine(2-); diphosphate; triphosphate; phosphoenolpyruvate; N(omega)-phospho-L-arginine; carbamoyl phosphate; O-phosphoethanolamine; cysteamine S-phosphate; guanosine 2'-monophosphate; glycerol 2-phosphate(2-); 3'-GMP; 2-phosphoglycolate; 6-phospho-D-gluconate; D-mannose 6-phosphate; 2',3'-cyclic GMP; O(4)-phospho-L-tyrosine; O-phospho-L-threonine; 3-phosphonato-D-glycerate(3-); adenosine 2'-phosphate; 3'-AMP; 2',3'-cyclic AMP; D-mannose 1-phosphate; AMP; N(alpha)-acetyl-L-methionine; L-Methionine S-oxide; 3-sulfino-L-alanine; N-acetyl-L-cysteine; L-cysteate; 2-hydroxyethane-1-sulfonate; acetoacetate; N-acetyl-L-glutamate; UMP; CMP; thymidine 5'-monophosphate; thymidine 3'-monophosphate; cytidine 2'-phosphate; uridine 2'-phosphate; 3'-UMP; 2',3'-cyclic CMP; 2',3'-cyclic UMP; chloride; Cu2(+); Mn(2+); Zn(2+); Mg(2+); Ca(2+).

Boundary reactions, extracellular, closed by default: bicarbonate; D-glucose; oxygen; (1->3)-beta-D-glucan; (R)-carnitine; (R)-lactate; (R)-mevalonate; (R)-pantothenate; (R,R)-2,3-butanediol; (S)-3-methyl-2-oxopentanoate; (S)-lactate; (S)-malate; 1-(sn-glycero-3-phospho)-1D-myo-inositol; 1-acylglycerophosphocholine; 2'-deoxyadenosine; 2'-deoxyguanosine; 2'-deoxyinosine; 2'-deoxyuridine; 2-isopropylmalate; 2-methylbutanal; 2-methylbutanol; 2-methylbutyl acetate; 2-oxoglutarate; 2-phenylethanol; 3-methylbutanal; 4-aminobenzoate; 5-aminolevulinate; 5-formyltetrahydrofolic acid; 7,8-diaminononanoate; 8-amino-7-oxononanoate; 9H-xanthine; acetaldehyde; acetate; adenine; adenosine 3',5'-bismonophosphate; adenosine; allantoate; allantoin; trehalose; alpha-D-glucosamine 6-phosphate; bicarbonate; biotin; carbon dioxide; choline; citrate; cytidine; cytosine; D-arabinose; D-fructose; D-galactose; D-galacturonate; D-glucitol; D-mannose; D-ribose; D-xylose; decanoate; deoxycytidine; dTTP; episterol; ergosterol; ethanol; ethanolamine; ethyl acetate; fecosterol; FMN; folate; formate; fumarate; gamma-aminobutyrate; glutathione disulfide; glutathione; glycerol; L-glycine; glycolaldehyde; glyoxylate; guanine; guanosine; hexadecanal; hypoxanthine; indol-3-ylacetaldehyde; inosine; isoamyl acetate; isoamylol; isobutanol; isobutyl acetate; isobutyraldehyde; L-alanine; L-arabinitol; L-arabinose; L-arginine; L-asparagine; L-aspartate; L-cysteine; L-glucitol; L-glutamate; L-glutamine; L-histidine; L-homoserine; L-isoleucine; L-leucine; L-lysine; L-methionine; L-phenylalanine; L-proline; L-serine; L-sorbose; L-threonine; L-tryptophan; L-tyrosine; L-valine; lanosterol; laurate; maltose; myo-inositol; N,N'-diformyldityrosine; nicotinate; NMN; octanoate; ornithine; oxaloacetate; palmitate; palmitoleate; pectin; phenethyl acetate; phenylacetaldehyde; putrescine; pyridoxine; pyruvate; riboflavin; S-adenosyl-L-methionine; S-methyl-L-methionine; sn-glycero-3-phosphocholine; spermidine; spermine; stearate; succinate; sucrose; sulphite; taurine; TDP; thiamine; TMP; thymidine; tryptophol; uracil; urea; uridine; xanthosine; xylitol; zymosterol.

Boundary reactions, extracellular, closed by default: 14-demethyllanosterol; ergosta-5,7,22,24(28)-tetraen-3beta-ol; butyrate; hexanoate; oleate; myristate; raffinose; melibiose; cysteamine; methanol; Ala-Gly; 3-oxalomalate(3-); 6-O-alpha-D-glucopyranosyl-D-fructofuranose; 5-dehydro-D-gluconate; D-tagatose; turanose; D-glucose 6-phosphate; alpha-maltotriose; D-glucose 1-phosphate; methyl alpha-D-glucopyranoside; D-Glucosamine; glycerone; Ala-Gln; Ala-Leu; Gly-Gln; Ala-His; Gly-Asn; Ala-Glu; Gly-Met; Ala-Asp; Gly-Glu; Ala-Thr; Met-Ala; L-citrulline; 2-aminobutanoate; choline phosphate; glycerol 1-phosphate; 2-phospho-D-glyceric acid; GMP; 3-phospho-serine; O-phosphonatooxy-D-serine(2-); diphosphate; triphosphate; phosphoenolpyruvate; N(omega)-phospho-L-arginine; carbamoyl phosphate; O-phosphoethanolamine; cysteamine S-phosphate; guanosine 2'-monophosphate; glycerol 2-phosphate(2-); 3'-GMP; 2-phosphoglycolate; 6-phospho-D-gluconate; D-mannose 6-phosphate; 2',3'-cyclic GMP; O(4)-phospho-L-tyrosine; O-phospho-L-threonine; 3-phosphonato-D-glycerate(3-); adenosine 2'-phosphate; 3'-AMP; 2',3'-cyclic AMP; D-mannose 1-phosphate; AMP; N(alpha)-acetyl-L-methionine; L-Methionine S-oxide; 3-sulfino-L-alanine; N-acetyl-L-cysteine; L-cysteate; 2-hydroxyethane-1-sulfonate; acetoacetate; N-acetyl-L-glutamate; UMP; CMP; thymidine 5'-monophosphate; thymidine 3'-monophosphate; cytidine 2'-phosphate; uridine 2'-phosphate; 3'-UMP; 2',3'-cyclic CMP; 2',3'-cyclic UMP.

Boundary reactions, cytoplasm, leaves the system: biomass.

Boundary reactions, cytoplasm, closed by default: lipid backbone; lipid chain; biomass; lipid backbone; lipid chain; cofactor.

Boundary reactions, cytoplasm, enters the system: cofactor; prot_pool.

Boundary reactions, extracellular, enters the system: ammonium; D-glucose; H+; iron(2+); oxygen; phosphate; potassium; sodium; sulphate; H2O; chloride; Cu2(+); Mn(2+); Zn(2+); Mg(2+); Ca(2+).